Organism: Anthoceros agrestis
Source: MapMan bin assignment (PLAZA 5.0)

Genes assigned to this bin (1):
- AagrBONN_evm.TU.Sc2ySwM_228.281

MapMan bin: Protein homeostasis > ubiquitin-proteasome system > ubiquitin-fold protein deconjugation > SUMO deconjugation > protease (SPF)
Identifier: 19.2.3.2.2
Parent bin: Protein homeostasis > ubiquitin-proteasome system > ubiquitin-fold protein deconjugation > SUMO deconjugation
